EMBL GEMs Alcanivorax jadensis T9: Citric Acid Cycle
Organism: Alcanivorax jadensis T9
11 reactions and 17 genes.
The model file names no subsystems; reactions are grouped by the subsystem or pathway that their identifiers have in BiGG, VMH, KEGG or MetaCyc, so a group may be only a fragment of its pathway.

1. Oxoglutarate dehydrogenase (dihydrolipoamide S-succinyltransferase), EC 2.3.1.61
   Coenzyme A + S Succinyldihydrolipoamide => Succinyl-CoA + Dihydrolipoamide  (cytosol)
   Genes: odhB

2. Succinyl-CoA synthetase (ADP-forming), EC 6.2.1.5
   ATP + Coenzyme A + Succinate <=> ADP + Phosphate + Succinyl-CoA  (cytosol)
   Genes: sucC and sucD

3. Fumarase, EC 4.2.1.2
   Fumarate + H2O <=> L-Malate  (cytosol)
   Genes: T9A_RS04945 or T9A_RS14120

4. Malate dehydrogenase, EC 1.1.1.37
   L-Malate + Nicotinamide adenine dinucleotide <=> H+ + Nicotinamide adenine dinucleotide - reduced + Oxaloacetate  (cytosol)
   Genes: T9A_RS01800

5. Citrate synthase, EC 2.3.3.3
   Acetyl-CoA + H2O + Oxaloacetate => Citrate + Coenzyme A + H+  (cytosol)
   Genes: gltA

6. Aconitase, EC 4.2.1.3
   Citrate <=> Isocitrate  (cytosol)
   Genes: acnB or acnA

7. Aconitase (half-reaction B, Isocitrate hydro-lyase), EC 4.2.1.3
   Cis-Aconitate + H2O <=> Isocitrate  (cytosol)
   Genes: acnB or acnA

8. Isocitrate dehydrogenase (NADP), EC 1.1.1.42
   Isocitrate + Nicotinamide adenine dinucleotide phosphate <=> 2-Oxoglutarate + CO2 + Nicotinamide adenine dinucleotide phosphate - reduced  (cytosol)
   Genes: icd or T9A_RS01625

9. 2-Oxogluterate dehydrogenase, EC 2.3.1.61
   2-Oxoglutarate + Coenzyme A + Nicotinamide adenine dinucleotide => CO2 + Nicotinamide adenine dinucleotide - reduced + Succinyl-CoA  (cytosol)
   Genes: T9A_RS00160 and odhB and lpdA

10. Aconitase (half-reaction A, Citrate hydro-lyase), EC 4.2.1.3
   Citrate <=> Cis-Aconitate + H2O  (cytosol)
   Genes: acnB or acnA

11. Succinate dehydrogenase, EC 1.3.5.1
   Flavin adenine dinucleotide reduced + Fumarate => Flavin adenine dinucleotide oxidized + Succinate  (cytosol)
   Genes: sdhD and sdhA and T9A_RS00155 and sdhC